Oxidative phosphorylation in Dromaius novaehollandiae

Class: Energy metabolism. Proteins placed by automatic annotation (unreviewed entries).

Member: cytochrome-c oxidase (EC 7.1.1.9). Genes: COXI (F5BIE4), COX1 (Q9B6V5)
  4 Fe(II)-[cytochrome c] + O2 + 8 H(+)(in) = 4 Fe(III)-[cytochrome c] + 2 H2O + 4 H(+)(out) [RHEA:11436]
Other members. Genes: ENSDNVG00000016772.1 (A0A7K9B1P5), LOC112987852 (A0A7K9BBP8), ENSDNVG00000000632.1 (A0A8C4IZI1), ENSDNVG00000001796.1 (A0A8C4J2G8), LOC112983134 (A0A8C4J6T9), LOC112994599 (A0A8C4JXV5), LOC112994976 (A0A8C4P6L8)
